Organism: Bipolaris victoriae FI3. Proteins placed by automatic annotation (unreviewed entries).

Sub-pathway: L-homoserine from L-aspartate
Step 2 of 3: aspartate-semialdehyde dehydrogenase (EC 1.2.1.11). Genes: COCVIDRAFT_110026 (W7EAF2)
  L-aspartate 4-semialdehyde + phosphate + NADP(+) = 4-phospho-L-aspartate + NADPH + H(+) [RHEA:24284]
Step 3 of 3: homoserine dehydrogenase (EC 1.1.1.3). Genes: COCVIDRAFT_100553 (W7EEE5)
  L-homoserine + NADP(+) = L-aspartate 4-semialdehyde + NADPH + H(+) [RHEA:15761]

Not placed at a step:
Other members. Genes: COCVIDRAFT_88282 (W7F5L4)

Pathway: L-methionine biosynthesis via de novo pathway (amino-acid biosynthesis) in Bipolaris victoriae FI3.
